Organism: Arabidopsis thaliana
Source: MapMan bin assignment (MapMan store resource 532)

Light-dependent (3):
POR C, PORA, PORB

Light-dependent chaperone (2):
- AT3G51140 (DnaJ (DUF3353))
- CDF1

MapMan bin: Coenzyme metabolism > chlorophyll metabolism > chlorophyll biosynthesis > protochlorophyllide oxidoreductase (POR) activities
Identifier: 7.13.1.4
Parent bin: Coenzyme metabolism > chlorophyll metabolism > chlorophyll biosynthesis
Child terms with annotated genes: Coenzyme metabolism > chlorophyll metabolism > chlorophyll biosynthesis > protochlorophyllide oxidoreductase (POR) activities > light-dependent POR (3); Coenzyme metabolism > chlorophyll metabolism > chlorophyll biosynthesis > protochlorophyllide oxidoreductase (POR) activities > light-dependent POR chaperone (CPP1) (2)
